MapMan bin: Phytohormone action > abscisic acid > biosynthesis > zeaxanthin epoxidase (ABA1)
Species: Solanum lycopersicum
Database: MapMan bin assignment (PLAZA 5.0)
Identifier: 11.1.1.1
Parent bin: Phytohormone action > abscisic acid > biosynthesis

Genes assigned to this bin (1):
- ZEP (zeaxanthin epoxidase, chloroplastic)
